# Protein modification > phosphorylation > protein serine/threonine phosphatase superfamily > PPM/PP2C Mn/Mg-dependent phosphatase families > clade C phosphatase

Organism: Zostera marina
Source: MapMan bin assignment (PLAZA 5.0)

Genes assigned to this bin (5):
Zosma02g21130, Zosma04g16720, Zosma01g25210, Zosma04g09260, Zosma03g14770

Identifier: 18.4.25.2.3
Parent bin: Protein modification > phosphorylation > protein serine/threonine phosphatase superfamily > PPM/PP2C Mn/Mg-dependent phosphatase families
